Phospholipid metabolism in Aeromicrobium phragmitis

Class: Lipid metabolism. Proteins placed by automatic annotation (unreviewed entries).

Other members. Genes: D9V41_10675 (A0A3L8PK28), pgsA (D9V41_04510, A0A3L8PRM2)
